Organism: Paracoccus sigandri. Proteins placed by automatic annotation (unreviewed entries).

Member: 4-hydroxybenzoate polyprenyltransferase (EC 2.5.1.39). Genes: ubiA (D3P05_15585, A0A419A407)
  all-trans-octaprenyl diphosphate + 4-hydroxybenzoate = 4-hydroxy-3-(all-trans-octaprenyl)benzoate + diphosphate [RHEA:27782]
Member: 2-methoxy-6-polyprenyl-1,4-benzoquinol methylase (EC 2.1.1.201); demethylmenaquinone methyltransferase (EC 2.1.1.163). Genes: ubiE (D3P05_14105, A0A419A579)
  a 2-methoxy-6-(all-trans-polyprenyl)benzene-1,4-diol + S-adenosyl-L-methionine = a 5-methoxy-2-methyl-3-(all-trans-polyprenyl)benzene-1,4-diol + S-adenosyl-L-homocysteine + H(+) [RHEA:28286]
  a 2-demethylmenaquinol + S-adenosyl-L-methionine = a menaquinol + S-adenosyl-L-homocysteine + H(+) [RHEA:42640]
Member: 3-demethylubiquinol 3-O-methyltransferase (EC 2.1.1.64); 2-polyprenyl-6-hydroxyphenol methylase (EC 2.1.1.222). Genes: ubiG (D3P05_03295, A0A419AB09)
  a 3-demethylubiquinol + S-adenosyl-L-methionine = a ubiquinol + S-adenosyl-L-homocysteine + H(+) [RHEA:44380]
  a 3-(all-trans-polyprenyl)benzene-1,2-diol + S-adenosyl-L-methionine = a 2-methoxy-6-(all-trans-polyprenyl)phenol + S-adenosyl-L-homocysteine + H(+) [RHEA:31411]
Other members. Genes: ubiB (D3P05_14100, A0A419A4Y1), D3P05_14180 (A0A419A4Y7), D3P05_13030 (A0A419A5V9), ubiV (D3P05_07115, A0A419A8H5), ubiU (D3P05_07110, A0A419A8Z7)

Pathway: ubiquinone biosynthesis (cofactor biosynthesis) in Paracoccus sigandri.
